Polypeptide chain elongation in Tomitella fengzijianii

Class: Protein biosynthesis. Proteins placed by automatic annotation (unreviewed entries).

Other members. Genes: efp (FO059_09185, A0A516X312)
